7,8-dihydroneopterin triphosphate biosynthesis in Secundilactobacillus similis DSM 23365 = JCM 2765

Class: Cofactor biosynthesis. Proteins placed by automatic annotation (unreviewed entries).

Sub-pathway: 7,8-dihydroneopterin triphosphate from GTP
Step 1 of 1: GTP cyclohydrolase I (EC 3.5.4.16). Genes: folE (FD14_GL001397, A0A0R2FDF7)
  GTP + H2O = 7,8-dihydroneopterin 3'-triphosphate + formate + H(+) [RHEA:17473]
